MPZ
Organism: Sus scrofa

Receptors in cell-cell communication lists:
1. MPZ: listed by ConnectomeDB2025; inferred from the human pair; PMID 37542466